EMBL GEMs Alkalispirochaeta odontotermitis JC202: Fatty Acid Degradation
Organism: Alkalispirochaeta odontotermitis JC202
3 reactions and 5 genes.
The model file names no subsystems; reactions are grouped by the subsystem or pathway that their identifiers have in BiGG, VMH, KEGG or MetaCyc, so a group may be only a fragment of its pathway.

- Crotonoyl-CoA + H+ + NADH -> Butanoyl-CoA + NAD+ in the cytosol. Acyl-CoA dehydrogenase (butanoyl-CoA) (EC 1.3.99.2), encoded by WP_037560361.1 or WP_037560847.1.
- H+ + Trans-Hex-2-enoyl-CoA + NADH -> Hexanoyl-CoA (n-C6:0CoA) + NAD+ in the cytosol. Acyl-CoA dehydrogenase (hexanoyl-CoA) (EC 1.3.1.44), encoded by WP_037560361.1.
- ATP + CoA + Tetradecanoate (n-C14:0) -> AMP + Diphosphate + Tetradecanoyl-CoA (n-C14:0CoA) in the cytosol. Fatty acid  CoA ligase  tetradecanoate, encoded by WP_037560477.1 or WP_037564764.1 or WP_052079932.1.

Genes: WP_037560361.1, WP_037560847.1, WP_037560477.1, WP_037564764.1, WP_052079932.1